A KEGG organism pathway
Organism: Streptomyces halobius (Prokaryotes > Bacteria > Actinomycetota > Streptomyces)
The steps and any description are KEGG's general ones. This genome's genes are matched to them by orthology.
Only part of this genome's gene assignments is listed here.

Genes
rnc (K9S39_14600): ribonuclease III [K03685; EC 3.1.26.3]
orn (K9S39_28625): oligoribonuclease [K13288; EC 3.1.-.-]

This pathway is Ribosome biogenesis in eukaryotes - Streptomyces halobius.
KEGG pathway shau03008
Class: Genetic Information Processing > Translation

Ribosomes are the cellular factories responsible for making proteins. In eukaryotes, ribosome biogenesis involves the production and correct assembly of four rRNAs and about 80 ribosomal proteins. It requires hundreds of factors not present in the mature particle. In the absence of these proteins, ribosome biogenesis is stalled and cell growth is terminated even under optimal growth conditions. The primary pre-rRNA transcript is assembled into the 90S pre-ribosome, which contains both 40S and 60S assembly factors. Within this complex, the pre-rRNA is cleaved. pre-60S ribosomes are subjected to several sequential processing steps in the nucleoplasm involving numerous assembly intermediates before it is exported to the cytoplasm and matured into the 60S ribosomal subunit. The pre-40S ribosome is matured to the small ribosomal subunit in the cytoplasm by cleavage.
